Pathway: Two-component system - Achromobacter spanius
KEGG pathway asw02020
Organism: Achromobacter spanius (Prokaryotes > Bacteria > Betaproteobacteria > Achromobacter)
Genes are placed on KEGG's reference pathway by orthology. The organism may not use every step.
Class: Environmental Information Processing > Signal transduction

[Interactions and regulation (reference wiring, genes placed by orthology)]
* Orthophosphate is linked to phoR (relation type not given).
* phoR activates phoB by phosphorylation.
* Potassium cation is linked to CVS48_01445 [envZ]/CVS48_28590 [envZ] (relation type not given).
* CVS48_01445 [envZ]/CVS48_28590 [envZ] activates ompR/CVS48_28585 [ompR] by phosphorylation.
* CVS48_21770 [cpxR] induces expression of CVS48_27220 [degP]/CVS48_28280 [degP].
* D-Glucose is linked to CVS48_12035 [rcsC]/CVS48_12045 [rcsC] (relation type not given).
* Copper is linked to CVS48_00535 [cusS]/CVS48_03765 [cusS]/CVS48_08250 [cusS] (relation type not given).
* CVS48_00535 [cusS]/CVS48_03765 [cusS]/CVS48_08250 [cusS] activates CVS48_00530 [cusR] group (CVS48_00530 [cusR], CVS48_03760 [cusR], CVS48_08245 [cusR], CVS48_08255 [cusR]) by phosphorylation.
* CVS48_00530 [cusR] group induces expression of CVS48_00500 [cusC].
* L-Noradrenaline/L-Adrenaline activates CVS48_16295 [qseC].
* CVS48_16295 [qseC] activates CVS48_16300 [qseB] by phosphorylation.
* CVS48_16300 [qseB] induces expression of CVS48_16755 [fliC], fliA, motA/CVS48_20415 [motA], CVS48_16765 [flhD]/CVS48_19100 [flhD] and CVS48_16770 [flhC].
* Potassium cation activates CVS48_00315 [kdpD].
* CVS48_00315 [kdpD] activates CVS48_00320 [kdpE] by phosphorylation.
* CVS48_00320 [kdpE] induces expression of CVS48_00300 [kdpA], kdpB and CVS48_00310 [kdpC].
* CVS48_03220 [tctE]/CVS48_06115 [tctE]/CVS48_28895 [tctE] activates CVS48_02660 [tctD] group (CVS48_02660 [tctD], CVS48_03215 [tctD], CVS48_06110 [tctD], CVS48_28890 [tctD]) by phosphorylation.
* CVS48_02660 [tctD] group induces expression of CVS48_02645 [tctA] group (CVS48_02645 [tctA], CVS48_05550 [tctA], CVS48_06130 [tctA], CVS48_17600 [tctA], CVS48_29080 [tctA]), CVS48_02615 [tctB]/CVS48_02650 [tctB]/CVS48_06125 [tctB] and CVS48_01300 [tctC] group (CVS48_01300 [tctC], CVS48_06120 [tctC], CVS48_16190 [tctC], CVS48_17845 [tctC]).
* CVS48_17110 [glnD] activates CVS48_16130 [glnB].
* CVS48_16130 [glnB] activates CVS48_19475 [glnL].
* CVS48_19475 [glnL] activates ntrC by phosphorylation.
* ntrC induces expression of CVS48_06205 [glnA].
* Nitrogen is linked to CVS48_19475 [glnL] and CVS48_07945 [ntrY] (relation type not given).
* CVS48_07945 [ntrY] activates CVS48_07950 [ntrX] by phosphorylation.
* Succinate/(S)-Malate/L-Aspartate is linked to CVS48_14310 [dctB] (relation type not given).
* CVS48_14310 [dctB] activates CVS48_14305 [dctD] by phosphorylation.
* CVS48_14305 [dctD] induces expression of CVS48_14315 [dctA].
* rpoN/CVS48_19080 [rpoN] induces expression of CVS48_14600 [pilA].
* L-Noradrenaline/L-Adrenaline is linked to CVS48_16295 [qseC] (relation type not given).
* The complex of CVS48_16790 [cheA] + CVS48_16935 [aer] group (CVS48_16935 [aer], CVS48_02295 [tsr], CVS48_16800 [tsr], CVS48_16915 [tsr], CVS48_16920 [tsr], CVS48_21285 [tsr], CVS48_00340 [mcp], CVS48_04445 [mcp], CVS48_14225 [mcp], CVS48_16825 [mcp]) + CVS48_16795 [cheW] activates CVS48_16785 [cheY]/CVS48_16815 [cheY] and CVS48_16810 [cheB] group (CVS48_16810 [cheB], CVS48_18105 [cheB], CVS48_25775 [cheB], CVS48_05570 [cheBR], CVS48_25725 [cheBR]) by phosphorylation.
* CVS48_16810 [cheB] group inhibits CVS48_16935 [aer] group by demethylation.
* CVS48_16805 [cheR] group (CVS48_16805 [cheR], CVS48_18100 [cheR], CVS48_05570 [cheBR], CVS48_25725 [cheBR]) activates CVS48_16935 [aer] group by methylation.
* Colistin (INN)/Polymyxin B (INN) is linked to CVS48_11405 [parS] (relation type not given).
* CVS48_11405 [parS] activates CVS48_11400 [parR] by phosphorylation.
* The complex of CVS48_20695 [wspA] + CVS48_20690 [wspB]/CVS48_20680 [wspD] + CVS48_20675 [wspE] activates CVS48_20665 [wspR] and CVS48_20670 [wspF] by phosphorylation.
* CVS48_20670 [wspF] inhibits CVS48_20695 [wspA] by demethylation.
* CVS48_20665 [wspR] is linked to 3',5'-Cyclic diGMP (relation type not given).
* CVS48_20685 [wspC] activates CVS48_20695 [wspA] by methylation.
* CVS48_12465 [regB] activates CVS48_12460 [regA] by phosphorylation.
* CVS48_12460 [regA] induces expression of CVS48_02580 [CYC], petA, CVS48_05185 [CYTB], CVS48_05190 [CYC1], ccoN, ccoO, CVS48_23155 [ccoQ], CVS48_01470 [cydA]/CVS48_07790 [cydA]/CVS48_10415 [cydA], cydB/CVS48_01465 [cydB] and CVS48_07800 [cydX].
* flgM inhibits fliA.

[Genes]
* phoR (CVS48_03755): phosphate regulon sensor histidine kinase PhoR [K07636; EC 2.7.13.3]
* phoB (CVS48_03750): phosphate regulon transcriptional regulatory protein PhoB [K07657]
* CVS48_13885: phosphate ABC transporter substrate-binding protein PstS [K02040]
* CVS48_01445: ATPase [K07638; EC 2.7.13.3]
* CVS48_28590: two-component sensor histidine kinase [K07638; EC 2.7.13.3]
* ompR (CVS48_01450): two-component system response regulator OmpR [K07659]
* CVS48_28585: two-component system response regulator OmpR [K07659]
* CVS48_21770: DNA-binding response regulator [K07662]
* CVS48_27220: peptidase [K04771; EC 3.4.21.107]
* CVS48_28280: serine peptidase [K04771; EC 3.4.21.107]
* CVS48_03550: multidrug transporter subunit MdtA [K07799]
* CVS48_17675: efflux transporter periplasmic adaptor subunit [K07799]
* CVS48_03545: multidrug transporter subunit MdtB [K07788]
* CVS48_17670: multidrug transporter subunit MdtC [K07788]
* CVS48_03540: multidrug transporter subunit MdtC [K07789]
* CVS48_17665: acriflavine resistance protein B [K07789]
* CVS48_00535: two-component sensor histidine kinase [K07644; EC 2.7.13.3]
* CVS48_03765: two-component sensor histidine kinase [K07644; EC 2.7.13.3]
* CVS48_08250: two-component sensor histidine kinase [K07644; EC 2.7.13.3]
* CVS48_00530: DNA-binding response regulator [K07665]
* CVS48_03760: DNA-binding response regulator [K07665]
* CVS48_08245: DNA-binding response regulator [K07665]
* CVS48_08255: DNA-binding response regulator [K07665]
* CVS48_00500: TolC family protein [K07796]
* CVS48_16295: two-component sensor histidine kinase [K07645; EC 2.7.13.3]
* CVS48_16300: DNA-binding response regulator [K07666]
* CVS48_16765: flagellar transcriptional regulator FlhD [K02403]
* CVS48_19100: transcriptional regulator [K02403]
* CVS48_16770: flagellar transcriptional regulator FlhC [K02402]
* CVS48_16755: flagellin FliC [K02406]
* fliA (CVS48_16760): RNA polymerase sigma factor FliA [K02405]
* motA (CVS48_16775): flagellar motor stator protein MotA [K02556]
* CVS48_20415: chemotaxis protein MotA [K02556]
* CVS48_00315: two-component sensor histidine kinase [K07646; EC 2.7.13.3]
* CVS48_00320: two-component system response regulator KdpE [K07667]
* CVS48_00300: potassium-transporting ATPase subunit KdpA [K01546]
* kdpB (CVS48_00305): K(+)-transporting ATPase subunit B [K01547; EC 7.2.2.6]
* CVS48_00310: potassium-transporting ATPase subunit C [K01548]
* CVS48_03220: HAMP domain-containing histidine kinase [K07649; EC 2.7.13.3]
* CVS48_06115: sensor histidine kinase [K07649; EC 2.7.13.3]
* CVS48_28895: sensor histidine kinase [K07649; EC 2.7.13.3]
* CVS48_02660: DNA-binding response regulator [K07774]
* CVS48_03215: DNA-binding response regulator [K07774]
* CVS48_06110: DNA-binding response regulator [K07774]
* CVS48_28890: DNA-binding response regulator [K07774]
* CVS48_02645: hypothetical protein [K07793]
* CVS48_05550: hypothetical protein [K07793]
* CVS48_06130: tripartite tricarboxylate transporter TctA [K07793]
* CVS48_17600: hypothetical protein [K07793]
* CVS48_29080: hypothetical protein [K07793]
* CVS48_02615: tricarboxylate transporter [K07794]
* CVS48_02650: tripartite tricarboxylate transporter TctB [K07794]
* CVS48_06125: hypothetical protein [K07794]
* CVS48_01300: ABC transporter substrate-binding protein [K07795]
* CVS48_06120: tricarboxylic transporter [K07795]
* CVS48_16190: hypothetical protein [K07795]
* CVS48_17845: 3-phosphoglycerate dehydrogenase [K07795]
* CVS48_04935: heme A synthase [K02259; EC 1.17.99.9]
* CVS48_06035: chromosomal replication initiator protein DnaA [K02313]
* CVS48_03135: D-alanine--poly(phosphoribitol) ligase [K03367; EC 6.1.1.13]
* CVS48_03140: membrane-bound O-acyltransferase [K03739]
* CVS48_03155: acyl carrier protein [K14188; EC 6.1.1.13]
* CVS48_03150: teichoic acid biosynthesis protein [K03740]
* CVS48_13210: DltD [K03740]
* CVS48_11405: two-component sensor histidine kinase [K18072; EC 2.7.13.3]
* CVS48_11400: DNA-binding response regulator [K18073]
* CVS48_04685: CoA ester lyase [K01644; EC 4.1.3.34]
* CVS48_18240: CoA ester lyase [K01644; EC 4.1.3.34]
* CVS48_19155: CoA ester lyase [K01644; EC 4.1.3.34]
* CVS48_25635: histidine kinase [K07675; EC 2.7.13.3]
* CVS48_12035: hybrid sensor histidine kinase/response regulator [K07677; EC 2.7.13.3]
* CVS48_12045: hybrid sensor histidine kinase/response regulator [K07677; EC 2.7.13.3]
* CVS48_02910: DNA-binding response regulator [K07687]
* CVS48_12030: DNA-binding response regulator [K07687]
* CVS48_15115: DNA-binding response regulator [K07687]
* CVS48_24950: DNA-binding response regulator [K07687]
* CVS48_23025: class C beta-lactamase [K01467; EC 3.5.2.6]
* CVS48_04150: fimbrial biogenesis outer membrane usher protein [K07347]
* CVS48_24980: usher protein [K07347]
* CVS48_14805: hypothetical protein [K02651]
* CVS48_23630: Flp family type IVb pilin [K02651]
* cpaB (CVS48_14825): Flp pilus assembly protein CpaB [K02279]
* cpaB (CVS48_23610): Flp pilus assembly protein CpaB [K02279]
* CVS48_14830: secretion protein [K02280]
* CVS48_23605: type II secretion system protein [K02280]
* CVS48_23600: pilus assembly protein CpaE [K02282]
* CVS48_14835: secretion protein [K02283; EC 7.4.2.8]
* CVS48_23595: pilus assembly protein CpaF [K02283; EC 7.4.2.8]
* CVS48_14840: pilus assembly protein [K12510]
* CVS48_23590: type II secretion protein F [K12510]
* CVS48_14845: type II secretion protein F [K12511]
* CVS48_23585: type II secretion protein F [K12511]
* CVS48_23580: hypothetical protein [K27079]
* CVS48_23570: hypothetical protein [K27080]
* CVS48_17110: [protein-PII] uridylyltransferase [K00990; EC 2.7.7.59]
* CVS48_16130: P-II family nitrogen regulator [K04751]
* CVS48_19475: PAS domain-containing sensor histidine kinase [K07708; EC 2.7.13.3]
* ntrC (CVS48_19470): nitrogen regulation protein NR(I) [K07712]
* CVS48_06205: glutamine synthetase [K01915; EC 6.3.1.2]
* CVS48_07945: histidine kinase [K13598; EC 2.7.13.3]
* CVS48_07950: two-component system response regulator [K13599]
* CVS48_09220: short-chain fatty acid transporter [K02106]
* CVS48_05515: acetyl-CoA C-acyltransferase [K00626; EC 2.3.1.9]
* CVS48_23430: acetyl-CoA C-acyltransferase [K00626; EC 2.3.1.9]
* CVS48_23845: acetyl-CoA C-acyltransferase [K00626; EC 2.3.1.9]
* CVS48_14310: sensor histidine kinase [K10125; EC 2.7.13.3]
* CVS48_14305: Fis family transcriptional regulator [K10126]
* CVS48_14315: C4-dicarboxylate transporter DctA [K11103]
* rpoN (CVS48_05390): RNA polymerase sigma-54 factor [K03092]
* CVS48_19080: RNA polymerase factor sigma-54 [K03092]
* CVS48_14600: prepilin-type cleavage/methylation domain-containing protein [K02650]
* CVS48_16805: chemotaxis protein CheR [K00575; EC 2.1.1.80]
* CVS48_18100: chemotaxis protein CheR [K00575; EC 2.1.1.80]
* CVS48_05570: chemotaxis protein CheR [K13924; EC 2.1.1.80, 3.1.1.61]
* CVS48_25725: chemotaxis protein [K13924; EC 2.1.1.80, 3.1.1.61]
* CVS48_00340: chemotaxis protein [K03406]
* CVS48_04445: methyl-accepting chemotaxis protein [K03406]
* CVS48_14225: methyl-accepting chemotaxis protein [K03406]
* CVS48_16825: chemotaxis protein [K03406]
* CVS48_02295: methyl-accepting chemotaxis protein [K05874]
* CVS48_16800: chemotaxis protein [K05874]
* CVS48_16915: methyl-accepting chemotaxis protein [K05874]
* CVS48_16920: methyl-accepting chemotaxis protein [K05874]
* CVS48_21285: methyl-accepting chemotaxis protein [K05874]
* CVS48_16935: chemotaxis protein [K03776]
* CVS48_16795: chemotaxis protein CheW [K03408]
* CVS48_16790: chemotaxis protein CheA [K03407; EC 2.7.13.3]
* CVS48_16785: two-component system response regulator [K03413]
* CVS48_16815: chemotaxis protein CheY [K03413]
* CVS48_16810: chemotaxis response regulator protein-glutamate methylesterase [K03412; EC 3.1.1.61, 3.5.1.44]
* CVS48_18105: chemotaxis protein CheB [K03412; EC 3.1.1.61, 3.5.1.44]
* CVS48_25775: chemotaxis protein CheB [K03412; EC 3.1.1.61, 3.5.1.44]
* CVS48_20685: chemotaxis protein CheR [K13486]
* CVS48_20695: methyl-accepting chemotaxis protein [K13487]
* CVS48_20690: chemotaxis protein CheW [K13488]
* CVS48_20680: chemotaxis protein CheW [K13489]
* CVS48_20675: hybrid sensor histidine kinase/response regulator [K13490]
* CVS48_20670: chemotaxis response regulator protein-glutamate methylesterase [K13491; EC 3.1.1.61]
* CVS48_20665: diguanylate cyclase response regulator [K11444; EC 2.7.7.65]
* CVS48_10765: C4-dicarboxylate ABC transporter [K11688]
* CVS48_11075: ABC transporter substrate-binding protein [K11688]
* CVS48_14990: ABC transporter substrate-binding protein [K11688]
* CVS48_15040: ABC transporter substrate-binding protein [K11688]
* CVS48_18255: C4-dicarboxylate ABC transporter substrate-binding protein [K11688]
* CVS48_19620: C4-dicarboxylate ABC transporter substrate-binding protein [K11688]
* CVS48_19665: transporter [K11688]
* CVS48_20520: C4-dicarboxylate ABC transporter [K11688]
* CVS48_21230: ABC transporter substrate-binding protein [K11688]
* CVS48_21310: C4-dicarboxylate ABC transporter [K11688]
* CVS48_21415: ABC transporter substrate-binding protein [K11688]
* CVS48_25135: ABC transporter substrate-binding protein [K11688]
* CVS48_25150: ABC transporter substrate-binding protein [K11688]
* CVS48_26275: C4-dicarboxylate ABC transporter substrate-binding protein [K11688]
* CVS48_10760: C4-dicarboxylate ABC transporter permease [K11689]
* CVS48_11080: TRAP transporter permease DctQ [K11689]
* CVS48_15050: TRAP transporter small permease [K11689]
* CVS48_18250: TRAP transporter permease DctQ [K11689]
* CVS48_19625: TRAP transporter permease DctQ [K11689]
* CVS48_19660: TRAP transporter small permease [K11689]
* CVS48_20515: hypothetical protein [K11689]
* CVS48_21225: C4-dicarboxylate ABC transporter substrate-binding protein [K11689]
* CVS48_21300: TRAP transporter permease DctQ [K11689]
* CVS48_25160: C4-dicarboxylate ABC transporter permease [K11689]
* CVS48_26280: TRAP transporter small permease [K11689]
* CVS48_10755: hypothetical protein [K11690]
* CVS48_11085: ABC transporter permease [K11690]
* CVS48_15045: L-dehydroascorbate transporter large permease subunit [K11690]
* CVS48_18245: C4-dicarboxylate ABC transporter permease [K11690]
* CVS48_19630: C4-dicarboxylate ABC transporter permease [K11690]
* CVS48_19655: hypothetical protein [K11690]
* CVS48_20510: C4-dicarboxylate ABC transporter [K11690]
* CVS48_21220: C4-dicarboxylate ABC transporter [K11690]
* CVS48_21305: C4-dicarboxylate ABC transporter [K11690]
* CVS48_25165: L-dehydroascorbate transporter large permease subunit [K11690]
* CVS48_26285: C4-dicarboxylate ABC transporter permease [K11690]
* CVS48_21420: ABC transporter permease [K21393]
* CVS48_15700: tetrathionate reductase subunit TtrA [K08357]
* CVS48_15690: tetrathionate reductase subunit B [K08358]
* CVS48_15695: tetrathionate reductase [K08359]
* CVS48_17945: DNA-binding response regulator [K14987]
* artP (CVS48_05980): amino acid ABC transporter ATP-binding protein [K10004; EC 7.4.2.1]
* CVS48_05985: amino acid ABC transporter permease [K10002]
* CVS48_05990: glutamate ABC transporter permease [K10003]
* CVS48_05995: amino acid ABC transporter substrate-binding protein [K10001]
* CVS48_07565: Crp/Fnr family transcriptional regulator [K10914]
* CVS48_09965: Crp/Fnr family transcriptional regulator [K10914]
* CVS48_15575: Crp/Fnr family transcriptional regulator [K10914]
* CVS48_15820: enoyl-CoA hydratase [K13816]
* CVS48_12465: sensor histidine kinase [K15011; EC 2.7.13.3]
* CVS48_12460: two-component system response regulator [K15012]
* petA (CVS48_05180): ubiquinol-cytochrome c reductase iron-sulfur subunit [K00411; EC 7.1.1.8]
* CVS48_05185: cytochrome b [K00412]
* CVS48_05190: cytochrome c1 [K00413]
* CVS48_02580: cytochrome C [K08738]
* ccoN (CVS48_23165): cytochrome-c oxidase, cbb3-type subunit I [K00404; EC 7.1.1.9]
* ccoO (CVS48_23160): cytochrome-c oxidase, cbb3-type subunit II [K00405]
* CVS48_23155: CcoQ/FixQ family Cbb3-type cytochrome c oxidase assembly chaperone [K00407]
* CVS48_01470: cytochrome ubiquinol oxidase subunit I [K00425; EC 7.1.1.7]
* CVS48_07790: cytochrome d terminal oxidase subunit 1 [K00425; EC 7.1.1.7]
* CVS48_10415: cytochrome ubiquinol oxidase subunit I [K00425; EC 7.1.1.7]
* CVS48_01465: cytochrome oxidase [K00426; EC 7.1.1.7]
* cydB (CVS48_07795): cytochrome d ubiquinol oxidase subunit II [K00426; EC 7.1.1.7]
* cydB (CVS48_10410): cytochrome d ubiquinol oxidase subunit II [K00426; EC 7.1.1.7]
* CVS48_07800: cytochrome bd-I oxidase subunit CydX [K00424; EC 7.1.1.7]
* CVS48_03710: hypothetical protein [K12340]
* CVS48_04720: hypothetical protein [K01991]
* CVS48_19375: sugar transporter [K01991]
* CVS48_23745: multidrug MFS transporter [K01991]
* CVS48_21940: low molecular weight phosphotyrosine protein phosphatase [K25307; EC 3.1.3.48]
* CVS48_23740: tyrosine protein kinase [K16692; EC 2.7.10.3]
* CVS48_27560: UDP-N-acetylglucosamine 2-epimerase (non-hydrolyzing) [K01791; EC 5.1.3.14]
* CVS48_11690: RNA polymerase subunit sigma [K23514]
* CVS48_12235: RNA polymerase subunit sigma [K23514]
* CVS48_12550: RNA polymerase subunit sigma [K23514]
* CVS48_16055: RNA polymerase subunit sigma [K23514]
* CVS48_16380: RNA polymerase subunit sigma [K23514]
* CVS48_18125: RNA polymerase subunit sigma [K23514]
* CVS48_27790: RNA polymerase subunit sigma [K23514]
* CVS48_29020: RNA polymerase subunit sigma [K23514]
* CVS48_11695: hypothetical protein [K07165]
* CVS48_12200: iron dicitrate transport regulator FecR [K07165]
* CVS48_12220: siderophore-interacting protein [K07165]
* CVS48_12240: iron dicitrate transport regulator FecR [K07165]
* CVS48_12555: Fe2+-dicitrate sensor, membrane component [K07165]
* CVS48_16060: Fe2+-dicitrate sensor protein [K07165]
* CVS48_16105: iron dicitrate transport regulator FecR [K07165]
* CVS48_16385: siderophore-interacting protein [K07165]
* CVS48_17450: iron dicitrate transport regulator FecR [K07165]
* CVS48_18120: iron dicitrate transport regulator FecR [K07165]
* CVS48_22200: iron dicitrate transport regulator FecR [K07165]
* CVS48_22495: iron dicitrate transport regulator FecR [K07165]
* CVS48_25265: siderophore-interacting protein [K07165]
* CVS48_25480: iron dicitrate transport regulator FecR [K07165]
* CVS48_25620: hypothetical protein [K07165]
* CVS48_27785: iron dicitrate transport regulator FecR [K07165]
* CVS48_29015: iron dicitrate transport regulator FecR [K07165]
* flgM (CVS48_16850): flagellar biosynthesis anti-sigma factor FlgM [K02398]
